Organism: Brachypodium distachyon
Source: BrachypodiumCyc table of 20230103 (computationally predicted pathway/genome database)

Steps:
1. H+ + H2O + 2'-deoxycytidine => 2'-deoxyuridine + ammonium (EC 3.5.4.5)
   enzyme: deoxycytidine deaminase, encoded by Bradi2g48040
2. 2'-deoxyuridine + ATP => H+ + dUMP + ADP (EC 2.7.1.145, 2.7.1.21)
   no enzyme is linked to this step in the database
3. a 5,10-methylenetetrahydrofolate + dUMP => dTMP + a 7,8-dihydrofolate (EC 2.1.1.45)
   enzyme: thymidylate synthase, encoded by Bradi4g07810
4. thymidine + ATP => H+ + dTMP + ADP (EC 2.7.1.145, 2.7.1.21)
   enzyme: thymidine kinase, encoded by Bradi1g60190
5. 2'-deoxycytidine + a nucleoside triphosphate => dCMP + a nucleoside diphosphate + H+ (EC 2.7.1.74)
   enzyme: 2'-deoxycytidine kinase, encoded by Bradi2g24390, Bradi2g56510
   follows step 1

Genes (5): Bradi2g48040, Bradi4g07810, Bradi1g60190, Bradi2g24390, Bradi2g56510

The pathway described above is: pyrimidine deoxyribonucleosides salvage

Identifier: PWY-7199
Pathway class: Pyrimidine Nucleotide Salvage
Part of: superpathway of pyrimidine deoxyribonucleoside salvage
Linked pathways: dTMP -> pyrimidine deoxyribonucleotide phosphorylation; dCMP -> pyrimidine deoxyribonucleotide phosphorylation
Evidence in the reference record: computational

Summary (from the reference record of this pathway):
General Background Deoxyribonucleotides are synthesised de novo at the diphosphate level through reduction of the 2’-hydroxyl group of the corresponding ribonucleotides (see pyrimidine deoxyribonucleotides de novo biosynthesis I). This reduction is mediated by the key enzyme ribonucleoside-diphosphate reductase. The de novo synthesis of ribonucleotides is very expensive, and organisms have adapted to salvage potential precursors from their environment. Since nucleotides can not be imported into the cell due to the negative charge of the phosphate groups, salvage is limited to free bases and nucleosides. Salvage is very important for many types of organisms and cells. It has been shown that in quiescent or terminally differentiated mammalian cells, resting in the G0 phase, ribonucleotide reductase is not produced due to a block during transcription and the cells rely on salvage for deoxyribonucleotides for DNA repair [PMID 3044582, 1696835]. Similarly, the salvage pathway is the sole provider of deoxyribonucleotides to be used in DNA repair or mitochondrial DNA replication in G1 cells. Studies with the plant Arabidopsis thaliana showed that uracil salvage is necessary for early development [PMID 19563437] and that uridine salvage plays a crucial role in photoassimilate allocation and partioning [PMID 21828290]. The deoxyribonucleosides enter through the cell membrane by facilitated diffusion via a low affinity, high capacity, non-concentrative nucleoside carrier protein with a wide specificity, possessed by almost all animal cells [PMID 3048401]. The next step in the salvage pathway is the phosphorylation of the nucleosides to monophosphates. Once phosphorylation occurs, the nucleotides are trapped intracellularly due to their negative charge. About This Pathway Deoxyribonucleoside kinases salvage deoxyribonucleosides by phosphorylating them at the 5' position. The key enzymes in the salvage of pyrimidine deoxyribonucleosides are thymidine kinase (EC 2.7.1.21) (which also phosphorylates deoxyuridine) and deoxycytidine kinase (EC 2.7.1.74). This salvage pathway is well characterized in bacteria [PMID 402352], mammals [PMID 7494863], and plants [PMID 22897443]. Mammalian cells contain both of these kinases. In humans deoxycytidine kinase is encoded by the DCK gene, while two isozymes, encoded by TK1 and TK2, catalyze thymidine kinase activity [PMID 6281270, 8380161]. Arabidopsis thaliana posseses two thymidine kinase genes (TK1a and TK1b), and a broad substrate range deoxynucleoside kinase encoded by a single DNK gene that can phosphorylate both 2'-deoxyuridine and 2'-deoxycytidine [PMID 22897443]. Most eubacteria also employ this salvage pathway. However, some organisms, including Escherichia coli and Salmonella enterica enterica serovar Typhi, lack the enzyme that phosphorylates deoxycytidine. The yeast Saccharomyces cerevisiae does not have any deoxyribonucleoside kinases, and thus does not possess this pathway. In addition to these two kinases, the pathway also shows how 2'-deoxycytidine can be salvaged for the synthesis of deoxythymidine nucleotides. This is enabled by deamination to 2'-deoxyuridine, followed by phosphorylation by thymidine kinase to form dUMP. The latter can be converted directly to dTMP by the action of thymidylate synthase (EC 2.1.1.45).
